Organism: Secale cereale
Source: MapMan bin assignment (PLAZA 5.0)

Genes assigned to this bin (1):
- GWHGASIY006167

MapMan bin: Protein translocation > nucleus > nucleocytoplasmic transport > cargo receptor activities > import karyopherin (KA120)
Identifier: 23.5.1.2.7
Parent bin: Protein translocation > nucleus > nucleocytoplasmic transport > cargo receptor activities
